AGORA2 Anaerococcus obesiensis ph10, a genome-scale metabolic model of Anaerococcus obesiensis ph10: subsystems with one or two reactions

- 2 Acetyl-CoA <-> Acetoacetyl-CoA + CoA in the cytosol. Acetyl Coenzyme A C-Acetyltransferase (EC 2.3.1.9), encoded by HGAG_RS01305 or HGAG_RS01305.
Subsystem: Tryptophan metabolism

- L-ascorbate-6-phosphate + H2O -> 3-keto-L-gulonate-6-phosphate + H+ in the cytosol. L-ascorbate 6-phosphate lactonase (EC 3.1.1.-), encoded by HGAG_RS00470.
Subsystem: Ascorbate and aldarate metabolism

- Coproporphyrinogen III + 2 H+ + O2 -> 2 CO2 + 2 H2O + Protoporphyrinogen IX in the cytosol. Coproporphyrinogen Oxidase (O2 Required) (EC 1.3.3.3), encoded by HGAG_RS00670.
Subsystem: Heme synthesis

- ATP + L-glutamate + tRNA (Glu) -> AMP + L-Glutamyl-tRNA(Glu) + Diphosphate in the cytosol. Glutamyl-tRNA synthetase (EC 6.1.1.17), encoded by HGAG_RS09475.
Subsystem: tRNA Charging

- H2O + Isochorismate -> 2,3-Dihydro-2,3-dihydroxybenzoate + Pyruvate in the cytosol. isochorismatase (EC 3.3.2.1), encoded by HGAG_RS06455.
Subsystem: Biosynthesis of siderophore group nonribosomal peptides

- H2O + imidazole-4-acetaldehyde + NAD+ -> 2 H+ + imidazol-4-ylacetate + NADH in the cytosol. Imidazole Acetaldeyde Dehydrogenase (EC 1.2.1.3), encoded by HGAG_RS01115.
Subsystem: Histidine metabolism

- myo-inositol + NAD+ -> 2-Inosose + H+ + NADH in the cytosol. inositol 2 dehydrogenase (EC 1.1.1.18), encoded by HGAG_RS08495 or HGAG_RS08425.
Subsystem: Inositol phosphate metabolism

- Isopentenyl diphosphate <-> Dimethylallyl diphosphate in the cytosol. Isopentenyl-Diphosphate D-Isomerase (EC 5.3.3.2), encoded by HGAG_RS06935.
Subsystem: Squalene and cholesterol synthesis

- H2O + Diphosphate -> H+ + 2 phosphate in the cytosol. Inorganic Diphosphatase (EC 3.6.1.1), encoded by HGAG_RS05315.
Subsystem: Oxidative phosphorylation

- ATP + H2O + Selenide -> AMP + phosphate + Selenophosphate in the cytosol. Selenophosphate Synthase (EC 2.7.9.3), encoded by HGAG_RS07955.
Subsystem: Selenoamino acid metabolism

- dTDP-4-dehydro-6-deoxy-L-mannose(2-) + H+ + NADPH <-> dTDP-L-rhamnose + NADP+ in the cytosol. dTDP-4-dehydrorhamnose reductase, reversible (EC 1.1.1.133), encoded by HGAG_RS04320.
Subsystem: Lipopolysaccharide biosynthesis

- Hydrogen peroxide + Reduced thioredoxin -> 2 H2O + Oxidized thioredoxin in the cytosol. hydrogen peroxide reductase (thioredoxin) (EC 1.11.1.7), encoded by HGAG_RS09055.
Subsystem: ROS detoxification

- H2O + Peptide-L-methionine + Oxidized thioredoxin <-> Peptide-L-methionine (R)-S-oxide + Reduced thioredoxin in the cytosol. Peptide-methionine thioredoxin-disulfide S-oxidoreductase, encoded by HGAG_RS06060 or HGAG_RS10210.
Subsystem: Others

- H+ + NADPH + Oxidized thioredoxin <-> NADP+ + Reduced thioredoxin in the cytosol. Thioredoxin reductase (EC 1.8.1.9), encoded by HGAG_RS09050 or HGAG_RS01535.
Subsystem: Sulfur metabolism

- ATP + D-glycerate -> 3-Phospho-D-glycerate + ADP + H+ in the cytosol. ATP:(R)-Glycerate 3-Phosphotransferase Ec:2.7.1.31, encoded by HGAG_RS09245.
Subsystem: Unassigned